Energy Metabolism in Desulfobacter vibrioformis DSM 8776
Subsystem of EMBL GEMs Desulfobacter vibrioformis DSM 8776, a genome-scale metabolic model of Desulfobacter vibrioformis DSM 8776. It holds 7 reactions and 11 genes.
The model file names no subsystems; reactions are grouped by the subsystem or pathway that their identifiers have in BiGG, VMH, KEGG or MetaCyc, so a group may be only a fragment of its pathway.

1. Menaquinone:FAD oxidoreductase
   FADH2 + Menaquinone 8 => FAD + Menaquinol 8  (cytosol)
   Genes: WP_035238715.1 and WP_035238716.1 and WP_035238717.1

2. Quinon:iron(III) oxidoreductase
   2 Fe3+ [extracellular space] + Ubiquinol [cytosol] => 2 Fe2+ [extracellular space] + 2 H+ [extracellular space] + Ubiquinone [cytosol]

3. Hydrogenase (menaquinone8: 2 protons)
   2 H+ [cytosol] + H2 [cytosol] + Menaquinone 8 [cytosol] => Menaquinol 8 [cytosol] + 2 H+ [extracellular space]
   Genes: WP_035235589.1 and WP_035235590.1

4. NAD:FAD oxidoreductase
   FADH2 + 2 NAD+ + Ferredoxin (reduced form 4:2) <=> FAD + 2 NADH + Ferredoxin (oxidized form 4:2)  (cytosol)
   Genes: (WP_035237519.1 and WP_035237521.1) or (WP_035238715.1 and WP_035238716.1)

5. NADH dehydrogenase
   3 H+ [cytosol] + NADH [cytosol] + Ubiquinone [cytosol] => NAD+ [cytosol] + 2 H+ [extracellular space] + Ubiquinol [cytosol]
   Genes: WP_084691719.1

6. Rubredoxin oxidoreductase
   NADH + 2 Rubredoxin oxidized => H+ + NAD+ + 2 Rubredoxin reduced  (cytosol)
   Genes: (WP_035237589.1 and WP_035238844.1) or (WP_035238844.1 and WP_084691742.1)

7. Rubredoxin oxygen reductase
   4 H+ + O2 + 4 Rubredoxin reduced => 2 H2O + 4 Rubredoxin oxidized  (cytosol)